A KEGG organism pathway
Organism: Minwuia sp. contig_746 (Prokaryotes > Bacteria > Alphaproteobacteria > Minwuia)
Genes are placed on KEGG's reference pathway by orthology. The organism may not use every step.
Only part of this genome's gene assignments is listed here.

[Genes]
  ACMVY4_01905: pyridoxal-phosphate-dependent aminotransferase family protein [K00830; EC 2.6.1.44, 2.6.1.45, 2.6.1.51]
  ACMVY4_14795: malonyl-CoA decarboxylase domain-containing protein [K01578; EC 4.1.1.9]
  ACMVY4_00150: acyl-CoA synthetase [K01897; EC 6.2.1.3]
  ACMVY4_01540: AMP-binding protein [K01897; EC 6.2.1.3]
  ACMVY4_03095: AMP-binding protein [K01897; EC 6.2.1.3]
  ACMVY4_15165: AMP-dependent synthetase/ligase [K01897; EC 6.2.1.3]
  nudC (ACMVY4_10450): NAD+ diphosphatase [K03426; EC 3.6.1.22]

The pathway described above: Peroxisome - Minwuia sp. contig_746
KEGG pathway minw04146
Class: Cellular Processes > Transport and catabolism
